Transport, Outer Membrane Porin in Magnetococcus marinus MC 1
Subsystem of EMBL GEMs Magnetococcus marinus MC 1, a genome-scale metabolic model of Magnetococcus marinus MC 1. It holds 56 reactions and 4 genes.
The model file names no subsystems; reactions are grouped by the subsystem or pathway that their identifiers have in BiGG, VMH, KEGG or MetaCyc, so a group may be only a fragment of its pathway.

1. D Glycerate 2 phosphate transport via diffusion extracellular to periplasm (2PGtex)
   D-Glycerate 2-phosphate [extracellular space] <=> D-Glycerate 2-phosphate [periplasm]
   Genes: WP_011712615.1

2. 3 Phospho D glycerate transport via diffusion extracellular to periplasm (3PGtex)
   3-Phospho-D-glycerate [extracellular space] <=> 3-Phospho-D-glycerate [periplasm]
   Genes: WP_011712615.1

3. Cisaconitat transport via diffusion extracellular to periplasm (ACONCtex)
   Cis-Aconitate [extracellular space] <=> Cis-Aconitate [periplasm]
   Genes: WP_011712615.1

4. Acetate transport via diffusion (extracellular to periplasm) (ACtex)
   Acetate [extracellular space] <=> Acetate [periplasm]
   Genes: WP_011713463.1 or WP_011713598.1

5. Butyrate transport via diffusion (extracellular to periplasm) (BUTtex)
   Butyrate (n-C4:0) [extracellular space] <=> Butyrate (n-C4:0) [periplasm]
   Genes: WP_011713463.1 or WP_011713598.1

6. Calcium (Ca+2) transport via diffusion (extracellular to periplasm) (CA2tex), EC 3.6.3.8
   Calcium [extracellular space] <=> Calcium [periplasm]
   Genes: WP_011713463.1 or WP_011713598.1

7. Citrate transport via diffusion (extracellular to periplasm) (CITtex)
   Citrate [extracellular space] <=> Citrate [periplasm]

8. Cellobiose transport transport via diffusion extracellular to periplasm (CLBtex)
   Cellobiose [extracellular space] <=> Cellobiose [periplasm]
   Genes: WP_011712615.1

9. Cellobiose transport via permease (CLBtpp)
   Cellobiose [periplasm] => Cellobiose [cytosol]

10. Chloride (Cl-1) transport via diffusion (extracellular to periplasm) (CLtex)
   Chloride [extracellular space] <=> Chloride [periplasm]
   Genes: WP_011713463.1 or WP_011713598.1

11. CO2 transport via diffusion (extracellular to periplasm) (CO2tex)
   CO2 [extracellular space] <=> CO2 [periplasm]
   Genes: WP_011713463.1 or WP_011713598.1

12. Copper (Cu+2) transport via diffusion (extracellular to periplasm) (CU2tex)
   Cu2+ [extracellular space] <=> Cu2+ [periplasm]
   Genes: WP_011713463.1 or WP_011713598.1

13. D-arabinose transport via diffusion (extracellular to periplasm) (DARBtex)
   D Arabinose [extracellular space] <=> D Arabinose [periplasm]
   Genes: WP_011712615.1

14. Deoxyribose transport via diffusion extracellular to periplasm (DRIBtex)
   Deoxyribose [extracellular space] <=> Deoxyribose [periplasm]
   Genes: WP_011712615.1

15. Ethanol transport via diffusion (extracellular to periplasm) (ETOHtex)
   Ethanol [extracellular space] <=> Ethanol [periplasm]
   Genes: WP_011713463.1 or WP_011713598.1

16. Iron (II) transport via diffusion (extracellular to periplasm) (FE2tex)
   Fe2+ [extracellular space] <=> Fe2+ [periplasm]
   Genes: WP_011713463.1 or WP_011713598.1

17. Iron (III) transport via diffusion (extracellular to periplasm) (FE3tex)
   Fe3+ [extracellular space] <=> Fe3+ [periplasm]
   Genes: WP_011713463.1 or WP_011713598.1

18. Formamide transport via diffusion extracellular to periplasm (FOAMtex)
   Formamide [extracellular space] <=> Formamide [periplasm]
   Genes: WP_011712615.1

19. Formate transport via diffusion (extracellular to periplasm) (FORtex)
   Formate [extracellular space] <=> Formate [periplasm]
   Genes: WP_011713463.1 or WP_011713598.1

20. Glycero-3-phosphoethanolamine transport via diffusion (extracellular to periplasm) (G3PEtex)
   Sn-Glycero-3-phosphoethanolamine [extracellular space] <=> Sn-Glycero-3-phosphoethanolamine [periplasm]

21. D-glucuronat transport via diffusion (extracellular to periplasm) (GLCURtex)
   D-Glucuronate [extracellular space] <=> D-Glucuronate [periplasm]
   Genes: WP_011713463.1 or WP_011713598.1

22. Glycerol transport via diffusion (extracellular to periplasm) (GLYCtex)
   Glycerol [extracellular space] <=> Glycerol [periplasm]
   Genes: WP_011713463.1 or WP_011713598.1

23. H2O transport via diffusion (extracellular to periplasm) (H2Otex)
   H2O [extracellular space] <=> H2O [periplasm]
   Genes: WP_011713463.1 or WP_011713598.1 or WP_085987187.1 (can also be spontaneous)

24. Hydrogen transport via diffusion (extracellular to periplasm) (H2tex)
   H2 [extracellular space] <=> H2 [periplasm]
   Genes: WP_011713463.1 or WP_011713598.1

25. Proton transport via diffusion (extracellular to periplasm) (Htex)
   H+ [extracellular space] <=> H+ [periplasm]
   Genes: WP_011713463.1 or WP_011713598.1

26. Hexanoate transport via diffusion (extracellular to periplasm) (HXAtex)
   Hexanoate (n-C6:0) [extracellular space] <=> Hexanoate (n-C6:0) [periplasm]

27. Hypoxanthine transport via diffusion (extracellular to periplasm) (HYXNtex)
   Hypoxanthine [extracellular space] <=> Hypoxanthine [periplasm]
   Genes: WP_011713463.1 or WP_011713598.1

28. Citrate transport via diffusion extracellular to periplasm (ICITtex)
   Isocitrate [extracellular space] <=> Isocitrate [periplasm]
   Genes: WP_011712615.1

29. L-isoleucine transport via diffusion (extracellular to periplasm) (ILEtex)
   L-Isoleucine [extracellular space] <=> L-Isoleucine [periplasm]
   Genes: WP_011713463.1 or WP_011713598.1

30. Potassium transport via diffusion (extracellular to periplasm) (Ktex)
   Potassium [extracellular space] <=> Potassium [periplasm]
   Genes: WP_011713463.1 or WP_011713598.1

31. L-leucine transport via diffusion (extracellular to periplasm) (LEUtex)
   L-Leucine [extracellular space] <=> L-Leucine [periplasm]
   Genes: WP_011713463.1 or WP_011713598.1

32. Melibiose transport via diffusion (extracellular to periplasm) (MELIBtex)
   Melibiose [extracellular space] <=> Melibiose [periplasm]

33. Methanol transport via diffusion (extracellular to periplasm) (MEOHtex)
   Methanol [extracellular space] <=> Methanol [periplasm]
   Genes: WP_011713463.1 or WP_011713598.1

34. Magnesium (Mg+2) transport via diffusion (extracellular to periplasm) (MG2tex)
   Magnesium [extracellular space] <=> Magnesium [periplasm]
   Genes: WP_011713463.1 or WP_011713598.1

35. Manganese (Mn+2) transport via diffusion (extracellular to periplasm) (MNtex)
   Mn2+ [extracellular space] <=> Mn2+ [periplasm]
   Genes: WP_011713463.1 or WP_011713598.1

36. Molybdate transport via diffusion (extracellular to periplasm) (MOBDtex)
   Molybdate [extracellular space] <=> Molybdate [periplasm]
   Genes: WP_011713463.1 or WP_011713598.1

37. Nitrious oxide transport via diffusion (extracellular to periplasm) (N2Otex)
   Nitrous oxide [extracellular space] <=> Nitrous oxide [periplasm]

38. Sodium transport via diffusion (extracellular to periplasm) (NAtex)
   Sodium [extracellular space] <=> Sodium [periplasm]
   Genes: WP_011713463.1 or WP_011713598.1

39. Ammonia transport via diffusion (extracellular to periplasm) (NH4tex)
   Ammonium [extracellular space] <=> Ammonium [periplasm]
   Genes: WP_011713463.1 or WP_011713598.1 (can also be spontaneous)

40. Nickel transport via diffusion (extracellular to periplasm) (NI2tex)
   Nickel [extracellular space] <=> Nickel [periplasm]
   Genes: WP_011713463.1 or WP_011713598.1

41. Nitrite transport via diffusion (extracellular to periplasm) (NO2tex)
   Nitrite [extracellular space] <=> Nitrite [periplasm]
   Genes: WP_011713463.1 or WP_011713598.1

42. Nitrate transport via diffusion (extracellular to periplasm) (NO3tex)
   Nitrate [extracellular space] <=> Nitrate [periplasm]
   Genes: WP_011713463.1 or WP_011713598.1

43. Oxaloacetate transport via diffusion extracellular to periplasm (OAAtex), EC 5.3.2.2
   Oxaloacetate [extracellular space] <=> Oxaloacetate [periplasm]
   Genes: WP_011712615.1

44. Phosphate transport via diffusion (extracellular to periplasm) (PItex)
   Phosphate [extracellular space] <=> Phosphate [periplasm]
   Genes: WP_011713463.1 or WP_011713598.1

45. Propionate transport via diffusion (PPAtex)
   Propionate (n-C3:0) [extracellular space] <=> Propionate (n-C3:0) [periplasm]
   Genes: WP_011713463.1 or WP_011713598.1

46. 3-phenylpropionate transport via diffusion (extracellular to periplasm) (PPPNtex)
   Phenylpropanoate [extracellular space] <=> Phenylpropanoate [periplasm]

47. L-Prolinylglycine transport via diffusion (extracellular to periplasm) (PROGLYtex)
   L-Prolinylglycine [extracellular space] <=> L-Prolinylglycine [periplasm]

48. Putrescine transport via diffusion (extracellular to periplasm) (PTRCtex)
   Putrescine [extracellular space] <=> Putrescine [periplasm]

49. Pyruvate transport via diffusion (extracellular to periplasm) (PYRtex)
   Pyruvate [extracellular space] <=> Pyruvate [periplasm]
   Genes: WP_011713463.1 or WP_011713598.1

50. Raffinose transport transport via diffusion extracellular to periplasm (RAFFtex)
   Raffinose [extracellular space] <=> Raffinose [periplasm]
   Genes: WP_011712615.1

51. Sulfate transport via diffusion (extracellular to periplasm) (SO4tex)
   Sulfate [extracellular space] <=> Sulfate [periplasm]
   Genes: WP_011713463.1 or WP_011713598.1

52. D-tartrate transport via diffusion (extracellular to periplasm) (TARTRDtex)
   D-tartrate [extracellular space] <=> D-tartrate [periplasm]

53. Tetrathionate transport via diffusion extracellular to periplasm (TETtex)
   Tetrathionate [extracellular space] <=> Tetrathionate [periplasm]
   Genes: WP_011712615.1

54. Thiosulfate transport via diffusion (extracellular to periplasm) (TSULtex)
   Thiosulfate [extracellular space] <=> Thiosulfate [periplasm]
   Genes: WP_011713463.1 or WP_011713598.1

55. L-valine transport via diffusion (extracellular to periplasm) (VALtex)
   L-Valine [extracellular space] <=> L-Valine [periplasm]
   Genes: WP_011713463.1 or WP_011713598.1

56. Zinc (Zn+2) transport via diffusion (extracellular to periplasm) (Zn2tex)
   Zinc [extracellular space] <=> Zinc [periplasm]
   Genes: WP_011713463.1 or WP_011713598.1

Genes: WP_011712615.1, WP_011713463.1, WP_011713598.1, WP_085987187.1